Carbohydrate-active enzymes of one genome, by CAZy family (locus or protein name [GenBank protein]).
Glycoside Hydrolases (GH) in 34 proteins; GlycosylTransferases (GT) in 29 proteins; Polysaccharide Lyases (PL) in 5 proteins; Carbohydrate Esterases (CE) in 10 proteins; Carbohydrate-Binding Modules (CBM) in 8 proteins

GH1 (1): 6-P-β-glucosidase A (BglA;y2932) [AAM86483.1]
GH2 (1): β-D-galactosidase (LacZ;y1817) [AAM85385.1]
GH3 (3): glycosidase (Y3562) [AAM87109.1]; Y1128 [AAM84706.1]; y1775 [AAM85342.1]
GH4 (1): y3950 (CelF) [AAM87494.1]
GH5 (1): Y3438 (probable fragment) [AAM86987.1]
GH8 (1): Y3831 (probable fragment) [AAM87376.1]
GH13 (2): α-amylase (MalS;Y4097) [AAM87640.1]; trehalase-6-P hydrolase (TreC;y0167) [AAM83761.1]
GH23+CBM50+CBM50 (1): DniR [AAM86648.1]
GH23 (4): soluble lytic murein transglycosylase (Slt) [AAM87275.1]; Y1308 [AAM84882.1]; y1898 (MltE) [AAM85465.1]; y3341 (MltC) [AAM86891.1]
GH24 (1): Y2216 (fragment) [AAM85776.1]
GH31 (1): Y3233 [AAM86783.1]
GH36 (1): Y2582 [AAM86137.1]
GH42 (1): Y3237 [AAM86787.1]
GH53 (1): Y3238 [AAM86788.1]
GH73 (1): FlgJ [AAM86059.1]
GH77 (1): MalQ [AAM87446.1]
GH94 (1): Y3568 [AAM87116.1]
GH102 (1): MltA [AAM86709.1]
GH103 (2): y1527 (MltB) [AAM85098.1]; y2230 [AAM85790.1]
GH105 (1): y3225 [AAM86775.1]
GH130 (1): Y1715 [AAM85283.1]
GHnc (3): y2697 [AAM86250.1]; y3353 [AAM86903.1]; y3360 [AAM86910.1]
GT1 (1): Y2326 [AAM85885.1]
GT2 (7): Y0087 [NP_667430.1]; Y1075 [AAM84656.1]; Y1082 [AAM84661.1]; Y1918 [AAM85485.1]; Y2328 [AAM85887.1]; y2357 [AAM85915.1]; Y3968 [AAM87512.1]
GT4 (2): y1076 [AAM84657.1]; Y1078 [AAM84658.1]
GT5 (1): glycogen synthase (GlgA) [AAM87434.1]
GT9 (4): heptosyl transferase I (RfaC) [AAM83679.1]; LPSs heptosyltransferase II (RfaF) [AAM83678.1]; RafQ [AAM87511.1]; RfaQ [AAM87308.1]
GT19 (1): LpxB [AAM86672.1]
GT25 (1): Y2791 [AAM86343.1]
GT26 (1): WecG [AAM83962.1]
GT28 (1): MurG [AAM87174.1]
GT30 (1): KdtA [AAM83680.1]
GT35 (1): glycogen phosphorylase (GlgP) [AAM87435.1]
GT41 (1): y0944 [AAM84525.1]
GT51 (4): MrcA [AAM87468.1]; MrcB [AAM84382.1]; mtgA [AAM83718.1]; Y1141 [AAM84719.1]
GT56 (1): WecF [AAM83960.1]
GT60 (1): Y1532 [AAM85103.1]
GT83 (1): y1921 [AAM85488.1]
PL2 (2): Y1885 [AAM85452.1]; Y3834 [AAM87379.1]
PL8 (1): Y3211 [AAM86761.1]
PL17 (1): Y0710 (possible fragment) [AAM84298.1]
PL22 (1): y1875 [AAM85442.1]
CE1 (1): Y2668 [AAM86221.1]
CE4 (4): y0783 [AAM84370.1]; y1218 [AAM84794.1]; y2358 (HmsF) [AAM85916.1]; Y3092 (fragment) [AAM86642.1]
CE8 (1): Y3757 [AAM87302.1]
CE9 (2): y1201 (NagA) [AAM84778.1]; Y3223 [AAM86773.1]
CE11 (1): LpxC [AAM87168.1]
CEnc (1): Y2591 [AAM86146.1]
CBM12 (1): Y0566 [AAM84154.1]
CBM32 (1): y3835 [AAM87380.1]
CBM33 (1): Y0962 [AAM84543.1]
CBM34+GH13 (1): y0983 (MalZ) [AAM84564.1]
CBM48+GH13 (2): α-1,4-glucan branching enzyme (GlgB;y3886) [AAM87431.1]; y3887 (GlgX) [AAM87432.1]
CBM50+CBM50 (1): y0627 (AmiB) [AAM84215.1]

Together, these records describe Yersinia pestis KIM.